Pathway: Biotin metabolism - Burkholderia ambifaria AMMD
KEGG pathway bam00780
Organism: Burkholderia ambifaria AMMD (Prokaryotes > Bacteria > Betaproteobacteria > Burkholderia)
Projected from a reference pathway through KEGG orthologs, so not all of it need apply to this organism.
Class: Metabolism > Metabolism of cofactors and vitamins

## Biotin biosynthesis, pimeloyl-ACP/CoA => biotin (module M00123, complete in this genome)
Step 1: Pimeloyl-[acyl-carrier protein] => 8-Amino-7-oxononanoate. Pimeloyl-[acyl-carrier protein] + L-Alanine <=> 8-Amino-7-oxononanoate + Acyl-carrier protein + CO2 (R10124, EC 2.3.1.47). Catalysed by 8-amino-7-oxononanoate synthase: Bamb_2981.
Step 2: New starting compound: Pimeloyl-CoA => 8-Amino-7-oxononanoate. Pimeloyl-CoA + L-Alanine <=> 8-Amino-7-oxononanoate + CoA + CO2 (R03210, EC 2.3.1.47). Catalysed by 8-amino-7-oxononanoate synthase: Bamb_2981.
Step 3: 8-Amino-7-oxononanoate => 7,8-Diaminononanoate. S-Adenosyl-L-methionine + 8-Amino-7-oxononanoate <=> S-Adenosyl-4-methylthio-2-oxobutanoate + 7,8-Diaminononanoate (R03231, EC 2.6.1.62). Catalysed by adenosylmethionine---8-amino-7-oxononanoate aminotransferase: Bamb_2980.
Step 4: 7,8-Diaminononanoate => Dethiobiotin. ATP + 7,8-Diaminononanoate + CO2 <=> ADP + Orthophosphate + Dethiobiotin (R03182, EC 6.3.3.3). Catalysed by dethiobiotin synthetase: Bamb_2982.
Step 5: Dethiobiotin => Biotin. Dethiobiotin + Sulfur donor + 2 S-Adenosyl-L-methionine + 2 e- + 2 H+ <=> Biotin + 2 L-Methionine + 2 5'-Deoxyadenosine (R01078, EC 2.8.1.6). Catalysed by biotin synthase: Bamb_2983.

## Pimeloyl-ACP biosynthesis, BioC-BioH pathway, malonyl-ACP => pimeloyl-ACP (module M00572, partly present)
Step 1: Malonyl-[acyl-carrier protein] => Malonyl-[acp] methyl ester. S-Adenosyl-L-methionine + Malonyl-[acyl-carrier protein] <=> S-Adenosyl-L-homocysteine + Malonyl-[acp] methyl ester (R09543, EC 2.1.1.197). Catalysed by malonyl-CoA O-methyltransferase: Bamb_2904.
Step 2: Malonyl-[acp] methyl ester => 3-Ketoglutaryl-[acp] methyl ester. Malonyl-[acp] methyl ester + Malonyl-[acyl-carrier protein] <=> 3-Ketoglutaryl-[acp] methyl ester + CO2 + Acyl-carrier protein (R10115, EC 2.3.1.179, 2.3.1.41). Catalysed by 3-oxoacyl-[acyl-carrier-protein] synthase I: Bamb_2818, Bamb_3608, Bamb_3612; 3-oxoacyl-[acyl-carrier-protein] synthase II: Bamb_1001, Bamb_3611.
Step 3: 3-Ketoglutaryl-[acp] methyl ester => 3-Hydroxyglutaryl-[acp] methyl ester. 3-Ketoglutaryl-[acp] methyl ester + NADPH + H+ <=> 3-Hydroxyglutaryl-[acp] methyl ester + NADP+ (R10116, EC 1.1.1.100). Catalysed by 3-oxoacyl-[acyl-carrier protein] reductase: Bamb_0999, Bamb_1298, Bamb_2330, Bamb_2430, Bamb_2464, Bamb_2528, Bamb_2810, Bamb_3610, Bamb_4181, Bamb_5347, Bamb_6431.
Step 4: 3-Hydroxyglutaryl-[acp] methyl ester => Enoylglutaryl-[acp] methyl ester. 3-Hydroxyglutaryl-[acp] methyl ester <=> Enoylglutaryl-[acp] methyl ester + H2O (R10117, EC 4.2.1.59). Catalysed by 3-hydroxyacyl-[acyl-carrier-protein] dehydratase: Bamb_2041.
Step 5: Enoylglutaryl-[acp] methyl ester => Glutaryl-[acp] methyl ester. Reaction R10118. No gene is listed for this step.
Step 6: Glutaryl-[acp] methyl ester => 3-Ketopimeloyl-[acp] methyl ester. Glutaryl-[acp] methyl ester + Malonyl-[acyl-carrier protein] <=> 3-Ketopimeloyl-[acp] methyl ester + CO2 + Acyl-carrier protein (R10119, EC 2.3.1.179, 2.3.1.41). Catalysed by 3-oxoacyl-[acyl-carrier-protein] synthase I: Bamb_2818, Bamb_3608, Bamb_3612; 3-oxoacyl-[acyl-carrier-protein] synthase II: Bamb_1001, Bamb_3611.
Step 7: 3-Ketopimeloyl-[acp] methyl ester => 3-Hydroxypimeloyl-[acp] methyl ester. 3-Ketopimeloyl-[acp] methyl ester + NADPH + H+ <=> 3-Hydroxypimeloyl-[acp] methyl ester + NADP+ (R10120, EC 1.1.1.100). Catalysed by 3-oxoacyl-[acyl-carrier protein] reductase: Bamb_0999, Bamb_1298, Bamb_2330, Bamb_2430, Bamb_2464, Bamb_2528, Bamb_2810, Bamb_3610, Bamb_4181, Bamb_5347, Bamb_6431.
Step 8: 3-Hydroxypimeloyl-[acp] methyl ester => Enoylpimeloyl-[acp] methyl ester. 3-Hydroxypimeloyl-[acp] methyl ester <=> Enoylpimeloyl-[acp] methyl ester + H2O (R10121, EC 4.2.1.59). Catalysed by 3-hydroxyacyl-[acyl-carrier-protein] dehydratase: Bamb_2041.
Step 9: Enoylpimeloyl-[acp] methyl ester => Pimeloyl-[acyl-carrier protein] methyl ester. Reaction R10122. No gene is listed for this step.
Step 10: Pimeloyl-[acyl-carrier protein] methyl ester => Pimeloyl-[acyl-carrier protein]. Reaction R09725. No gene is listed for this step.

## Further reactions
8-Amino-7-(carboxyamino)nonanoate => Dethiobiotin. 8-Amino-7-(carboxyamino)nonanoate + ATP <=> Dethiobiotin + ADP + Orthophosphate (R12934, EC 6.3.3.3). Catalysed by dethiobiotin synthetase: Bamb_2982.
Biotin => Biotinyl-5'-AMP. ATP + Biotin <=> Diphosphate + Biotinyl-5'-AMP (R01074, EC 6.3.4.15). Catalysed by BirA family transcriptional regulator, biotin operon repressor / biotin---[acetyl-CoA-carboxylase] ligase: Bamb_2953.
Biotinyl-5'-AMP => Holo-[carboxylase]. Biotinyl-5'-AMP + Apo-[carboxylase] <=> AMP + Holo-[carboxylase] (R05145, EC 6.3.4.15). Catalysed by BirA family transcriptional regulator, biotin operon repressor / biotin---[acetyl-CoA-carboxylase] ligase: Bamb_2953.
Biotin sulfoxide => Biotin. Biotin sulfoxide + NADPH + H+ <=> Biotin + NADP+ + H2O (R10127, EC 1.-.-.-). Catalysed by biotin/methionine sulfoxide reductase: Bamb_3891.

## Modules complete in this genome
Biotin biosynthesis, pimeloyl-ACP/CoA => biotin (M00123)
